Geraniol degradation in Enterobacter dykesii
Subsystem of 2797506.3 (emmamglass/ProbioticsAndWomensHealth), a genome-scale metabolic model of Enterobacter dykesii. It holds 4 reactions and 5 genes.
The model file names no subsystems; reactions are grouped by the subsystem or pathway that their identifiers have in BiGG, VMH, KEGG or MetaCyc, so a group may be only a fragment of its pathway.
Identifiers like ern:BFV67_09850 are KEGG genes, often of other species, which seem to stand in for this genome's matching genes.

1. 3-hydroxy-5-methylhex-4-enoyl-CoA hydro-lyase, EC 4.2.1.-, 4.2.1.17
   (2E)-5-Methylhexa-2,4-dienoyl-CoA + H2O ⇌ 3-Hydroxy-5-methylhex-4-enoyl-CoA  (cytosol)
   Genes: ern:BFV67_09850 or eau:DI57_03475 or eau:DI57_19555

2. 3-hydroxy-5-methylhex-4-enoyl-CoA:NAD+ oxidoreductase, EC 1.1.1.35
   NAD + 3-Hydroxy-5-methylhex-4-enoyl-CoA ⇌ 5-Methyl-3-oxo-4-hexenoyl-CoA + NADH + H+  (cytosol)
   Genes: eau:DI57_03475 or eau:DI57_19555

3. 3-methylcrotonyl-CoA:acetyl-CoA C-acyltransferase, EC 2.3.1.-, 2.3.1.16
   CoA + 5-Methyl-3-oxo-4-hexenoyl-CoA ⇌ Acetyl-CoA + Dimethylacryloyl-CoA  (cytosol)
   Genes: ecln:ECNIH4_21675 or echg:FY206_17415

4. 7-methyl-3-oxo-6-octenoyl-CoA:acetyl-CoA C-acyltransferase, EC 2.3.1.-, 2.3.1.16
   7-Methyl-3-oxo-6-octenoyl-CoA + CoA ⇌ 5-Methylhex-4-enoyl-CoA + Acetyl-CoA  (cytosol)
   Genes: ecln:ECNIH4_21675 or echg:FY206_17415